Organism: Janthinobacterium violaceinigrum. Proteins placed by automatic annotation (unreviewed entries).

Sub-pathway: dimethylallyl diphosphate from (2E)-4-hydroxy-3-methylbutenyl diphosphate
Step 1 of 1: 4-hydroxy-3-methylbut-2-enyl diphosphate reductase (EC 1.17.7.4). Genes: ispH (GCN75_15870, A0A6I1I217)
  dimethylallyl diphosphate + 2 oxidized [2Fe-2S]-[ferredoxin] + H2O = (2E)-4-hydroxy-3-methylbut-2-enyl diphosphate + 2 reduced [2Fe-2S]-[ferredoxin] + 2 H(+) [RHEA:24825]
  isopentenyl diphosphate + 2 oxidized [2Fe-2S]-[ferredoxin] + H2O = (2E)-4-hydroxy-3-methylbut-2-enyl diphosphate + 2 reduced [2Fe-2S]-[ferredoxin] + 2 H(+) [RHEA:24488]

Pathway: dimethylallyl diphosphate biosynthesis (isoprenoid biosynthesis) in Janthinobacterium violaceinigrum.
